Organism: Mahella australiensis 50-1 BON, genome GCF_000213255.1 (Clostridia); 2 of 3 orthologous groups of one pathway present.

- ThrB, Homoserine kinase (COG0083; EC 2.7.1.39): MAHAU_RS03485 (WP_013780336.1, 307 aa)
- ThrC, Threonine synthase (COG0498; EC 4.2.3.1): MAHAU_RS03480 (WP_041643818.1, 350 aa)
Not found in this genome: SrkA (COG2334)

Pathway or system: Threonine biosynthesis.
